Pathway: Cationic antimicrobial peptide (CAMP) resistance - Pseudalgibacter alginicilyticus
KEGG pathway ahz01503
Organism: Pseudalgibacter alginicilyticus (Prokaryotes > Bacteria > Bacteroidota > Pseudalgibacter)
Derived from the reference map by orthology, which does not show that the pathway is active here.
Class: Human Diseases > Drug resistance: antimicrobial

[Interactions and regulation (reference wiring, genes placed by orthology)]
- APS56_04885 [acrA]/APS56_11615 [acrA]/APS56_14570 [acrA] binds APS56_04890 [acrB]/APS56_11620 [acrB].
- The complex of APS56_04885 [acrA]/APS56_11615 [acrA]/APS56_14570 [acrA] + APS56_04890 [acrB]/APS56_11620 [acrB] binds APS56_00045 [tolC] group (APS56_00045 [tolC], APS56_04880 [tolC], APS56_07145 [tolC], APS56_09215 [tolC], APS56_12600 [tolC], APS56_13075 [tolC], APS56_14580 [tolC]).
- APS56_02025 [lpxA] activates KDO2-lipid A.

[Genes]
- APS56_03655: N-acetylmuramoyl-L-alanine amidase [K01448; EC 3.5.1.28]
- APS56_07005: N-acetylmuramoyl-L-alanine amidase [K01448; EC 3.5.1.28]
- APS56_05170: peptidylprolyl isomerase [K03767; EC 5.2.1.8]
- APS56_07615: peptidylprolyl isomerase [K03767; EC 5.2.1.8]
- APS56_14385: peptidylprolyl isomerase [K03767; EC 5.2.1.8]
- APS56_04885: RND transporter [K03585]
- APS56_11615: secretion protein HlyD [K03585]
- APS56_14570: hypothetical protein [K03585]
- APS56_04890: multidrug transporter AcrB [K18138]
- APS56_11620: multidrug transporter AcrB [K18138]
- APS56_00045: transporter [K12340]
- APS56_04880: transporter [K12340]
- APS56_07145: transporter [K12340]
- APS56_09215: transporter [K12340]
- APS56_12600: hypothetical protein [K12340]
- APS56_13075: transporter [K12340]
- APS56_14580: hypothetical protein [K12340]
- APS56_02025: acyl-ACP--UDP-N-acetylglucosamine O-acyltransferase [K00677; EC 2.3.1.129]
